Oxidative phosphorylation in Paraburkholderia antibiotica

Class: Energy metabolism. Proteins placed by automatic annotation (unreviewed entries).

Member: cytochrome-c oxidase (EC 7.1.1.9). Genes: ctaD (HHL14_17220, A0A7X9ZXZ1), ctaD (HHL14_20560, A0A7X9ZYV1)
  4 Fe(II)-[cytochrome c] + O2 + 8 H(+)(in) = 4 Fe(III)-[cytochrome c] + 2 H2O + 4 H(+)(out) [RHEA:11436]
